# RNA biosynthesis > transcriptional regulation > transcriptional repression > transcriptional repressor (AITR)

Organism: Lotus japonicus
Source: MapMan bin assignment (MapMan store resource 543)

Genes assigned to this bin (3):
- lotjagi1g1v0235700
- lotjagi2g1v0084400
- lotjagi5g1v0034100

Identifier: 15.5.51.8
Parent bin: RNA biosynthesis > transcriptional regulation > transcriptional repression
